# Ribosome - Microbulbifer pacificus
KEGG pathway mpaf03010
Organism: Microbulbifer pacificus (Prokaryotes > Bacteria > other Gammaproteobacteria > Microbulbifer)
Projected from a reference pathway through KEGG orthologs, so not all of it need apply to this organism.
Class: Genetic Information Processing > Translation

Genes:
* rpsA (R5R33_02300): 30S ribosomal protein S1 [K02945]
* rpsB (R5R33_03550): 30S ribosomal protein S2 [K02967]
* rpsC (R5R33_06380): 30S ribosomal protein S3 [K02982]
* rpsD (R5R33_06290): 30S ribosomal protein S4 [K02986]
* rpsE (R5R33_06325): 30S ribosomal protein S5 [K02988]
* rpsF (R5R33_08230): 30S ribosomal protein S6 [K02990]
* rpsG (R5R33_06435): 30S ribosomal protein S7 [K02992]
* rpsH (R5R33_06340): 30S ribosomal protein S8 [K02994]
* rpsI (R5R33_04840): 30S ribosomal protein S9 [K02996]
* rpsJ (R5R33_06415): 30S ribosomal protein S10 [K02946]
* rpsK (R5R33_06295): 30S ribosomal protein S11 [K02948]
* rpsL (R5R33_06440): 30S ribosomal protein S12 [K02950]
* rpsM (R5R33_06300): 30S ribosomal protein S13 [K02952]
* rpsN (R5R33_06345): 30S ribosomal protein S14 [K02954]
* rpsO (R5R33_13665): 30S ribosomal protein S15 [K02956]
* rpsP (R5R33_03460): 30S ribosomal protein S16 [K02959]
* rpsQ (R5R33_06365): 30S ribosomal protein S17 [K02961]
* rpsR (R5R33_08225): 30S ribosomal protein S18 [K02963]
* rpsS (R5R33_06390): 30S ribosomal protein S19 [K02965]
* rpsT (R5R33_06095): 30S ribosomal protein S20 [K02968]
* rpsU (R5R33_07585): 30S ribosomal protein S21 [K02970]
* rplA (R5R33_06465): 50S ribosomal protein L1 [K02863]
* rplB (R5R33_06395): 50S ribosomal protein L2 [K02886]
* rplC (R5R33_06410): 50S ribosomal protein L3 [K02906]
* rplD (R5R33_06405): 50S ribosomal protein L4 [K02926]
* rplE (R5R33_06350): 50S ribosomal protein L5 [K02931]
* rplF (R5R33_06335): 50S ribosomal protein L6 [K02933]
* rplL (R5R33_06455): 50S ribosomal protein L7/L12 [K02935]
* rplI (R5R33_08215): 50S ribosomal protein L9 [K02939]
* rplJ (R5R33_06460): 50S ribosomal protein L10 [K02864]
* rplK (R5R33_06470): 50S ribosomal protein L11 [K02867]
* rplM (R5R33_04845): 50S ribosomal protein L13 [K02871]
* rplN (R5R33_06360): 50S ribosomal protein L14 [K02874]
* rplO (R5R33_06315): 50S ribosomal protein L15 [K02876]
* rplP (R5R33_06375): 50S ribosomal protein L16 [K02878]
* rplQ (R5R33_06280): 50S ribosomal protein L17 [K02879]
* rplR (R5R33_06330): 50S ribosomal protein L18 [K02881]
* rplS (R5R33_03445): 50S ribosomal protein L19 [K02884]
* rplT (R5R33_02215): 50S ribosomal protein L20 [K02887]
* rplU (R5R33_06115): 50S ribosomal protein L21 [K02888]
* rplV (R5R33_06385): 50S ribosomal protein L22 [K02890]
* rplW (R5R33_06400): 50S ribosomal protein L23 [K02892]
* rplX (R5R33_06355): 50S ribosomal protein L24 [K02895]
* R5R33_14250: 50S ribosomal protein L25/general stress protein Ctc [K02897]
* rpmA (R5R33_06110): 50S ribosomal protein L27 [K02899]
* rpmB (R5R33_10020): 50S ribosomal protein L28 [K02902]
* rpmC (R5R33_06370): 50S ribosomal protein L29 [K02904]
* rpmD (R5R33_06320): 50S ribosomal protein L30 [K02907]
* rpmE (R5R33_10150): 50S ribosomal protein L31 [K02909]
* rpmF (R5R33_00805): 50S ribosomal protein L32 [K02911]
* rpmG (R5R33_10025): 50S ribosomal protein L33 [K02913]
* rpmH (R5R33_09480): 50S ribosomal protein L34 [K02914]
* rpmI (R5R33_02220): 50S ribosomal protein L35 [K02916]
* rpmJ (R5R33_06305): 50S ribosomal protein L36 [K02919]
* R5R33_03350: 16S ribosomal RNA [K01977]
* R5R33_03335: 23S ribosomal RNA [K01980]
* rrf (R5R33_05915): 5S ribosomal RNA [K01985]
